Sulfur relay system - Sphingomonas sinipercae
KEGG pathway ssin04122
Organism: Sphingomonas sinipercae (Prokaryotes > Bacteria > Alphaproteobacteria > Sphingomonas)
The steps and any description are KEGG's general ones. This genome's genes are matched to them by orthology.
Class: Genetic Information Processing > Folding, sorting and degradation

## Interactions and regulation (reference wiring, genes placed by orthology)
  G7078_06550 [iscS]/G7078_06555 [iscS] activates sseA.
  G7078_06550 [iscS]/G7078_06555 [iscS] activates G7078_04720 [moeB].

## Genes
  G7078_06550: aminotransferase class V-fold PLP-dependent enzyme [K04487; EC 2.8.1.7]
  G7078_06555: cysteine desulfurase [K04487; EC 2.8.1.7]
  sseA (G7078_10240): 3-mercaptopyruvate sulfurtransferase [K01011; EC 2.8.1.1, 2.8.1.2]
  mnmA (G7078_00500): tRNA 2-thiouridine(34) synthase MnmA [K00566; EC 2.8.1.13]
  G7078_04720: molybdopterin biosynthesis protein MoeB [K21029; EC 2.7.7.80]
